Tp1g04990 targets
Thellungiella parvula, PlantRegMap

Method: promoter scan with the factor's binding motif, no further support

Genes with the motif in their promoter (215):
Tp5g12070, Tp2g26720, Tp5g34620, Tp2g24400, Tp7g37450, Tp6g38130, Tp5g16270, Tp2g25270, Tp3g05650, Tp6g40800, Tp5g00270, Tp1g23520, Tp7g25030, Tp1g27820, Tp2g29560, Tp7g12330, Tp6g02910, Tp1g16240, Tp5g20370, Tp5g06280, Tp2g12590, Tp6g33080, Tp6g06840, Tp6g38100, Tp2g00430,
Tp6g32130, Tp2g09560, Tp2g07110, Tp7g04660, Tp6g22150, Tp5g34610, Tp6g26690, Tp6g22940, Tp4g13300, Tp6g30440, Tp4g28010, Tp7g21350, Tp4g17000, Tp7g00240, Tp4g21010, Tp1g29070, Tp6g22530, Tp7g37460, Tp1g24430, Tp6g21110, Tp2g26670, Tp6g25520, Tp7g13890, Tp1g10840, Tp6g17980,
Tp7g18760, Tp6g26200, Tp1g18650, Tp2g26110, Tp3g11240, Tp5g14050, Tp5g18070, Tp6g05430, Tp6g36660, Tp3g19700, Tp6g03910, Tp6g35340, Tp3g24210, Tp3g27660, Tp4g18880, Tp6g22000, Tp6g31130, Tp6g26700, Tp2g19180, Tp4g17950, Tp4g25010, Tp1g22660, Tp2g18710, Tp6g22760, Tp3g30320,
Tp1g17860, Tp4g11090, Tp2g11710, Tp2g03270, Tp1g00590, Tp5g30920, Tp5g05640, Tp1g23100, Tp5g14000, Tp7g06470, Tp7g15480, Tp7g18020, Tp1g16290, Tp4g26410, Tp6g37320, Tp3g32760, Tp6g18150, Tp4g00650, Tp6g27590, Tp6g17990, Tp7g23640, Tp3g10840, Tp4g09150, Tp6g15590, Tp4g23710,
Tp3g10960, Tp6g26190, Tp1g08000, Tp4g20890, Tp5g10130, Tp5g08090, Tp4g14170, Tp5g26970, Tp2g04030, Tp5g33180, Tp1g07510, Tp5g09510, Tp3g20360, Tp6g18940, Tp1g24130, Tp6g06290, Tp1g22110, Tp3g19340, Tp1g23430, Tp2g12050, Tp1g39330, Tp2g25790, Tp3g04970, Tp1g01380, Tp7g30180,
Tp6g30690, Tp4g22100, Tp5g33220, Tp4g22090, Tp6g15230, Tp2g01800, Tp1g07560, Tp7g23220, Tp4g05960, Tp4g21330, Tp7g13620, Tp1g41780, Tp1g01360, Tp5g09920, Tp6g32320, Tp1g14150, Tp2g20000, Tp5g04620, Tp4g15710, Tp2g16930, Tp4g13740, Tp7g12890, Tp6g02210, Tp3g12580, Tp1g05520,
Tp1g36320, Tp3g24570, Tp1g01640, Tp5g22620, Tp5g27250, Tp7g22770, Tp5g03210, Tp1g13910, Tp2g09530, Tp7g35890, Tp6g30860, Tp2g16660, Tp4g29780, Tp1g06860, Tp5g01120, Tp6g38370, Tp5g29490, Tp6g33840, Tp3g08150, Tp6g36140, Tp6g21530, Tp5g09410, Tp3g12650, Tp6g09560, Tp4g13130,
Tp6g30660, Tp2g20040, Tp1g15820, Tp2g01230, Tp3g03460, Tp4g04690, Tp7g28820, Tp5g25730, Tp4g03060, Tp3g09600, Tp3g05880, Tp2g20600, Tp6g29820, Tp2g19290, Tp1g28560, Tp6g33730, Tp2g23640, Tp5g11130, Tp6g29600, Tp5g26690, Tp3g30310, Tp6g07380, Tp2g18340, Tp5g23070, Tp1g08370,
Tp6g38110, Tp3g31670, Tp6g35530, Tp3g30040, Tp5g30520, Tp7g00230, Tp4g21260, Tp2g26590, Tp7g22260, Tp2g24060, Tp7g25900, Tp1g21020, Tp7g05600, Tp2g04040, Tp1g21770
